A KEGG organism pathway
Organism: Candidatus Chromulinivorax destructor (Prokaryotes > Bacteria > Bacteria incertae sedis > Chromulinivorax)
Derived from the reference map by orthology, which does not show that the pathway is active here.
Only part of this genome's gene assignments is listed here.

## Reactions
- Glycerone phosphate <=> D-Glyceraldehyde 3-phosphate. D-Glyceraldehyde 3-phosphate <=> Glycerone phosphate (R01015, EC 5.3.1.1). Catalysed by triosephosphate isomerase (TIM): C0J27_03710.

The pathway described above: Glycolysis / Gluconeogenesis - Candidatus Chromulinivorax destructor
KEGG pathway cdes00010
Class: Metabolism > Carbohydrate metabolism
